Organism: Hypericibacter adhaerens. Proteins placed by automatic annotation (unreviewed entries).

Member: preQ1 synthase (EC 1.7.1.13). Genes: queF (FRZ61_04270, A0A5J6MWE6)
  7-aminomethyl-7-carbaguanine + 2 NADP(+) = 7-cyano-7-carbaguanine + 2 NADPH + 3 H(+) [RHEA:13409]
Member: tRNA-guanosine(34) preQ1 transglycosylase (EC 2.4.2.29). Genes: tgt (FRZ61_04280, A0A5J6MTE2)
  7-aminomethyl-7-carbaguanine + guanosine(34) in tRNA = 7-aminomethyl-7-carbaguanosine(34) in tRNA + guanine [RHEA:24104]
Member: S-adenosylmethionine:tRNA ribosyltransferase-isomerase (EC 2.4.99.17). Genes: queA (FRZ61_04290, A0A5J6MSC0)
  7-aminomethyl-7-carbaguanosine(34) in tRNA + S-adenosyl-L-methionine = epoxyqueuosine(34) in tRNA + adenine + L-methionine + 2 H(+) [RHEA:32155]
Member: epoxyqueuosine reductase (EC 1.17.99.6). Genes: queG (FRZ61_04260, A0A5J6MT39)
  epoxyqueuosine(34) in tRNA + AH2 = queuosine(34) in tRNA + A + H2O [RHEA:32159]

Pathway: tRNA-queuosine biosynthesis (trna modification) in Hypericibacter adhaerens.
